EMBL GEMs Wohlfahrtiimonas chitiniclastica BM Y: Purine and Pyrimidine Biosynthesis
Organism: Wohlfahrtiimonas chitiniclastica BM Y
22 reactions and 18 genes.
The model file names no subsystems; reactions are grouped by the subsystem or pathway that their identifiers have in BiGG, VMH, KEGG or MetaCyc, so a group may be only a fragment of its pathway.

reaction | equation | compartment | EC | gene rule | PMID
Adenylosuccinate synthase | L-Aspartate + GTP + IMP → N6-(1,2-Dicarboxyethyl)-AMP + GDP + 2 H+ + Phosphate | cytosol | 6.3.4.4 | B9T10_RS04605 [WP_008316525_1] | -
Adenylsuccinate lyase | N6-(1,2-Dicarboxyethyl)-AMP ⇌ AMP + Fumarate | cytosol | 4.3.2.2 | WP_018122706.1 | -
Adenylosuccinate lyase | (S)-2-[5-Amino-1-(5-phospho-D-ribosyl)imidazole-4-carboxamido]succinate ⇌ 5-Amino-1-(5-Phospho-D-ribosyl)imidazole-4-carboxamide + Fumarate | cytosol | 4.3.2.2 | WP_018122706.1 | -
Phosphoribosylaminoimidazolecarboxamide formyltransferase | 10-Formyltetrahydrofolate + 5-Amino-1-(5-Phospho-D-ribosyl)imidazole-4-carboxamide ⇌ 5-Formamido-1-(5-phospho-D-ribosyl)imidazole-4-carboxamide + 5,6,7,8-Tetrahydrofolate | cytosol | 2.1.2.3 | WP_063454975.1 | -
Phosphoribosylglycinamide formyltransferase | 10-Formyltetrahydrofolate + N1-(5-Phospho-D-ribosyl)glycinamide ⇌ N2-Formyl-N1-(5-phospho-D-ribosyl)glycinamide + H+ + 5,6,7,8-Tetrahydrofolate | cytosol | 2.1.2.2 | purN [WP_008314803_1] | -
Phosphoribosylformylglycinamidine synthase | ATP + N2-Formyl-N1-(5-phospho-D-ribosyl)glycinamide + L-Glutamine + H2O → ADP + 2-(Formamido)-N1-(5-phospho-D-ribosyl)acetamidine + L-Glutamate + H+ + Phosphate | cytosol | 6.3.5.3 | - | -
Phosphoribosylaminoimidazole synthase | ATP + 2-(Formamido)-N1-(5-phospho-D-ribosyl)acetamidine → ADP + 5-amino-1-(5-phospho-D-ribosyl)imidazole + 2 H+ + Phosphate | cytosol | 6.3.3.1 | - | -
Phosphoribosylaminoimidazole carboxylase | 5-amino-1-(5-phospho-D-ribosyl)imidazole + ATP + Bicarbonate → 5-phosphoribosyl-5-carboxyaminoimidazole + ADP + H+ + Phosphate | cytosol | 6.3.4.18 | purK [WP_063454978_1] | -
Phosphoribosylaminoimidazole carboxylase (mutase rxn) | 5-amino-1-(5-phospho-D-ribosyl)imidazole-4-carboxylate ⇌ 5-phosphoribosyl-5-carboxyaminoimidazole | cytosol | 5.4.99.18 | WP_063454979.1 | -
Aspartate carbamoyltransferase | L-Aspartate + Carbamoyl phosphate → N-Carbamoyl-L-aspartate + H+ + Phosphate | cytosol | 2.1.3.2 | WP_063455389.1 | -
Dihydroorotase | (S)-Dihydroorotate + H2O ⇌ N-Carbamoyl-L-aspartate + H+ | cytosol | 3.5.2.3 | WP_008314116.1 or WP_063455389.1 | -
CTP synthase (glutamine) | ATP + L-Glutamine + H2O + UTP → ADP + CTP + L-Glutamate + 2 H+ + Phosphate | cytosol | 6.3.4.2 | pyrG [WP_008314957_1] | -
Dihydoorotic acid dehydrogenase (quinone8) | (S)-Dihydroorotate + Ubiquinone-8 → Orotate + Ubiquinol-8 | cytosol | - | WP_008314432.1 | -
Orotate phosphoribosyltransferase | Orotidine 5'-phosphate + Diphosphate ⇌ Orotate + 5-Phospho-alpha-D-ribose 1-diphosphate | cytosol | 2.4.2.10 | WP_008315378.1 | -
Glutamine phosphoribosyldiphosphate amidotransferase | L-Glutamine + H2O + 5-Phospho-alpha-D-ribose 1-diphosphate → L-Glutamate + Diphosphate + 5-Phospho-beta-D-ribosylamine | cytosol | 2.4.2.14 | purF [WP_063454976_1] | -
Phosphoribosylglycinamide synthase | ATP + Glycine + 5-Phospho-beta-D-ribosylamine ⇌ ADP + N1-(5-Phospho-D-ribosyl)glycinamide + H+ + Phosphate | cytosol | 6.3.4.13 | WP_082818382.1 | -
Dihydroorotic acid (menaquinone-8) | (S)-Dihydroorotate + Menaquinone 8 → Menaquinol 8 + Orotate | cytosol | - | WP_008314432.1 | -
Dihydoorotic acid dehydrogenase  irreversible | (S)-Dihydroorotate + O2 → Hydrogen peroxide + Orotate | cytosol | 1.3.99.11 | WP_008314432.1 | -
IMP dehydrogenase | H2O + IMP + Nicotinamide adenine dinucleotide → H+ + Nicotinamide adenine dinucleotide - reduced + Xanthosine 5'-phosphate | cytosol | 1.1.1.205 | guaB [WP_008314046_1] | -
GMP synthase | ATP + L-Glutamine + H2O + Xanthosine 5'-phosphate → AMP + L-Glutamate + GMP + 2 H+ + Diphosphate | cytosol | 6.3.5.2 | guaA [WP_008314166_1] or WP_063455301.1 | -
Orotidine-5'-phosphate decarboxylase | H+ + Orotidine 5'-phosphate → CO2 + UMP | cytosol | 4.1.1.23 | WP_063455675.1 | -
Phosphoribosylaminoimidazolesuccinocarboxamide synthase | 5-amino-1-(5-phospho-D-ribosyl)imidazole-4-carboxylate + L-Aspartate + ATP → (S)-2-[5-Amino-1-(5-phospho-D-ribosyl)imidazole-4-carboxamido]succinate + ADP + H+ + Phosphate | cytosol | 6.3.2.6 | WP_063454977.1 | -